Archaeal ribosomal proteins in Methanothermus fervidus DSM 2088

Genome GCF_000166095.1 (Euryarchaeota); 28 of 33 orthologous groups present.

- Rpl7Ae, Ribosomal protein L7Ae (RNA K-turn-binding protein) (COG1358): MFER_RS02275 (WP_013413530.1, 123 aa)
- RPP1A, Ribosomal protein L12E/L44/L45/RPP1/RPP2 (COG2058): MFER_RS00750 (WP_013413227.1, 107 aa)
- RPL14A, Ribosomal protein L14E/L6E/L27E (COG2163): MFER_RS04480 (WP_013413957.1, 80 aa)
- RPL15A, Ribosomal protein L15E (COG1632): MFER_RS04165 (WP_148217915.1, 181 aa)
- RPL18A, Ribosomal protein L18E (COG1727): MFER_RS04515 (WP_013413963.1, 121 aa)
- RPL19A, Ribosomal protein L19E (COG2147): MFER_RS04430 (WP_013413947.1, 149 aa)
- RPL20A, Ribosomal protein L20A (L18A) (COG2157): MFER_RS00855 (WP_013413246.1, 79 aa)
- RPL21A, Ribosomal protein L21E (COG2139): MFER_RS05115 (WP_013414080.1, 97 aa)
- RPL24A, Ribosomal protein L24E (COG2075): MFER_RS02265 (WP_013413528.1, 54 aa)
- RPL30E, Ribosomal protein L30E (COG1911): MFER_RS03290 (WP_013413726.1, 98 aa)
- RPL31A, Ribosomal protein L31E (COG2097): MFER_RS00865 (WP_013413248.1, 81 aa)
- Rpl32e, Ribosomal protein L32E (COG1717): MFER_RS04425 (WP_013413946.1, 108 aa)
- RPL34A, Ribosomal protein L34E (COG2174): MFER_RS04470 (WP_013413955.1, 89 aa)
- RPL43A, Ribosomal protein L37AE/L43A (COG1997): MFER_RS04210 (WP_013413903.1, 90 aa)
- RPL37A, Ribosomal protein L37E (COG2126): MFER_RS01895 (WP_013413456.1, 60 aa)
- RPL39, Ribosomal protein L39E (COG2167): MFER_RS00870 (WP_013413249.1, 51 aa)
- RPL40A, Ribosomal protein L40E (COG1552): MFER_RS01465 (WP_013413368.1, 48 aa)
- RPL42A, Ribosomal protein L44E (COG1631): MFER_RS05190 (WP_013414095.1, 91 aa)
- RPS3A, Ribosomal protein S3AE (COG1890): MFER_RS00685 (WP_013413214.1, 197 aa)
- RPS4A, Ribosomal protein S4E (COG1471): MFER_RS04400 (WP_013413941.1, 240 aa)
- RPS6A, Ribosomal protein S6E (S10) (COG2125): MFER_RS02250 (WP_013413525.1, 124 aa)
- RPS8A, Ribosomal protein S8E (COG2007): MFER_RS01135 (WP_013413301.1, 132 aa)
- RPS17A, Ribosomal protein S17E (COG1383): MFER_RS03455 (WP_013413755.1, 63 aa)
- RPS19A, Ribosomal protein S19E (S16A) (COG2238): MFER_RS00885 (WP_013413252.1, 145 aa)
- RPS24A, Ribosomal protein S24E (COG2004): MFER_RS02215 (WP_013413517.1, 101 aa)
- RPS27ae, Ribosomal protein S27AE (COG1998): MFER_RS02210 (WP_013413516.1, 51 aa)
- RPS27A, Ribosomal protein S27E (COG2051): MFER_RS05195 (WP_013414096.1, 57 aa)
- RPS28A, Ribosomal protein S28E/S33 (COG2053): MFER_RS02270 (WP_013413529.1, 73 aa)
Not found in this genome: RPL13 (COG4352), Rpl35A (COG2451), RPS25 (COG4901), RPS26B (COG4830), RPS30 (COG4919)
